RNA processing > organelle machinery > ribonuclease activities > exo-/endoribonuclease (RNase J)
Marchantia polymorpha, MapMan bin assignment (PLAZA 5.0)

Identifier: 16.11.1.4
Parent bin: RNA processing > organelle machinery > ribonuclease activities

Genes assigned to this bin (1):
- Mapoly0037s0113
